One subsystem of EMBL GEMs Austwickia chelonae NBRC 105200, a genome-scale metabolic model of Austwickia chelonae NBRC 105200: 27 reactions and 14 genes.
The model file names no subsystems; reactions are grouped by the subsystem or pathway that their identifiers have in BiGG, VMH, KEGG or MetaCyc, so a group may be only a fragment of its pathway.

1. Chloride transport out via proton antiport (2:1) (periplasm)
   H+ [cytosol] + 2 Chloride [periplasm] -> 2 Chloride [cytosol] + H+ [periplasm]

2. Copper transport in via permease (no H+)
   Cu2+ [periplasm] -> Cu2+ [cytosol]
   Genes: WP_006502192.1

3. Fe-enterobactin transport via ABC system (periplasm), EC 3.6.3.34
   ATP [cytosol] + H2O [cytosol] + Fe-enterobactin [periplasm] -> ADP [cytosol] + Fe-enterobactin [cytosol] + H+ [cytosol] + Phosphate [cytosol]
   Genes: WP_006503228.1 and WP_006503229.1 and WP_006503724.1 and WP_040321629.1

4. Enterochelin Esterase (Fe containing)
   Fe-enterobactin + 3 H2O -> 3 2,3-dihydroxybenzoylserine + Fe3+ + 3 H+  (cytosol)
   Genes: WP_006502218.1 or WP_006503720.1

5. Enterochelin transport (secretion periplasm)
   Enterochelin [periplasm] + H+ [periplasm] -> H+ [cytosol] + Enterochelin [extracellular space]

6. Potassium transport in via proton symport (periplasm)
   H+ [periplasm] + Potassium [periplasm] -> H+ [cytosol] + Potassium [cytosol]
   Genes: WP_006502340.1 or WP_006503487.1

7. Sodium transport out via proton antiport (cytoplasm to periplasm)
   Sodium [cytosol] + H+ [periplasm] -> H+ [cytosol] + Sodium [periplasm]
   Genes: WP_006502731.1

8. Ammonia reversible transport (periplasm)
   Ammonium [periplasm] <-> Ammonium [cytosol]
   Genes: none (spontaneous)

9. Nickle (Ni+2) transport out via proton antiport (periplasm)
   Nickel [cytosol] + H+ [periplasm] -> H+ [cytosol] + Nickel [periplasm]
   Genes: WP_006503619.1 or WP_052024803.1

10. Nitrate transport in via nitrite antiport (periplasm)
   Nitrite [cytosol] + Nitrate [periplasm] -> Nitrate [cytosol] + Nitrite [periplasm]
   Genes: WP_006503471.1

11. NO transport (diffusion)
   Nitric oxide [periplasm] <-> Nitric oxide [cytosol]
   Genes: none (spontaneous)

12. Salmochelin S4 Fe III transport via ABC system periplasm
   ATP [cytosol] + H2O [cytosol] + Salmochelin-S4-Fe-III [periplasm] -> ADP [cytosol] + H+ [cytosol] + Phosphate [cytosol] + Salmochelin-S4-Fe-III [cytosol]
   Genes: WP_006503228.1 and WP_006503229.1 and WP_006503724.1 and WP_040321629.1

13. Salmochelin S4 Fe III reduction Fe III unloading
   Reduced FMN + 2 Salmochelin-S4-Fe-III -> 2 Fe2+ + FMN + 2 H+ + 2 Salmochelin-S4  (cytosol)

14. Iron (Fe+2) transport out via proton antiport (periplasm)
   Fe2+ [cytosol] + H+ [periplasm] -> H+ [cytosol] + Fe2+ [periplasm]
   Genes: WP_052024803.1

15. Iron (II) transport via ABC system (periplasm)
   ATP [cytosol] + H2O [cytosol] + Fe2+ [periplasm] -> ADP [cytosol] + Fe2+ [cytosol] + H+ [cytosol] + Phosphate [cytosol]
   Genes: WP_006503037.1

16. Iron (+2) transport in via permease (no H+)
   Fe2+ [periplasm] -> Fe2+ [cytosol]
   Genes: WP_006502192.1

17. Salmochelin S4 transport secretion periplasm
   H+ [periplasm] + Salmochelin-S4 [periplasm] -> H+ [cytosol] + Salmochelin-S4 [extracellular space]

18. Sulfate transport in via proton symport (periplasm to cytoplasm)
   H+ [periplasm] + Sulfate [periplasm] -> H+ [cytosol] + Sulfate [cytosol]

19. Thiosulfate transport via ABC system (periplasm), EC 3.6.3.25
   ATP [cytosol] + H2O [cytosol] + Thiosulfate [periplasm] -> ADP [cytosol] + H+ [cytosol] + Phosphate [cytosol] + Thiosulfate [cytosol]

20. Cadmium (Cd+2) transport out via proton antiport (periplasm)
   Cadmium [cytosol] + H+ [periplasm] -> H+ [cytosol] + Cadmium [periplasm]
   Genes: WP_006503619.1 or WP_052024803.1

21. Cadmium (+2) transport in via permease (no H+)
   Cadmium [periplasm] -> Cadmium [cytosol]
   Genes: WP_006502192.1

22. Cobalt (Co+2) transport out via proton antiport (periplasm)
   Co2+ [cytosol] + H+ [periplasm] -> H+ [cytosol] + Co2+ [periplasm]
   Genes: WP_006503619.1 or WP_052024803.1

23. Cobalt transport in via permease (no H+)
   Co2+ [periplasm] -> Co2+ [cytosol]
   Genes: WP_006502192.1

24. Manganese (Mn+2) transport out via proton antiport (periplasm)
   Mn2+ [cytosol] + H+ [periplasm] -> H+ [cytosol] + Mn2+ [periplasm]
   Genes: WP_006503619.1 or WP_052024803.1

25. Manganese transport in via permease (no H+)
   Mn2+ [periplasm] -> Mn2+ [cytosol]
   Genes: WP_006502192.1

26. Zinc (Zn+2) transport out via proton antiport (periplasm)
   Zinc [cytosol] + H+ [periplasm] -> H+ [cytosol] + Zinc [periplasm]
   Genes: WP_006503619.1 or WP_052024803.1

27. Zinc transport in via permease (no H+)
   Zinc [periplasm] -> Zinc [cytosol]
   Genes: WP_006502192.1

Genes: WP_006503619.1, WP_052024803.1, WP_006502192.1, WP_006502218.1, WP_006503720.1, WP_006503037.1, WP_006503228.1, WP_006503229.1, WP_006503724.1, WP_040321629.1, WP_006502340.1, WP_006503487.1, WP_006502731.1, WP_006503471.1

Subsystem: Inorganic Ion Transport and Metabolism